Regulon: 470069 targets
Species: Arabidopsis lyrata
Database: PlantRegMap
Method: promoter scan with the factor's binding motif, no further support

Genes with the motif in their promoter (193):
314700, 490559, 930189, 324952, 927037, 898329, 484866, 493409, 490033, 492303, 948161, 948494, 934100, 890672, 353011, 347851, 949530, 900048, 470125, 483391, 951320, 921678, 343537, 909112, 331106,
942855, 480744, 470496, 490895, 892101, 330015, 941270, 486422, 480879, 937786, 475935, 493410, 343909, 949894, 916815, 925585, 323319, 490506, 492177, 323032, 937176, 485406, 327926, 345623, 484422,
914834, 952440, 327595, 900567, 911573, 952551, 496899, 930156, 943992, 952187, 472174, 484755, 495985, 494231, 925429, 910790, 475744, 312456, 321185, 476788, 340677, 918673, 325603, 328130, 887488,
923433, 938721, 895931, 480240, 489742, 952036, 315208, 485405, 359775, 472559, 482430, 944166, 492304, 926705, 473278, 331445, 480692, 922639, 487037, 487077, 934282, 489024, 320052, 950814, 922068,
480524, 472456, 490700, 472419, 944034, 470065, 897440, 908302, 486421, 930827, 937080, 479910, 344197, 341389, 484581, 916691, 487095, 938381, 482201, 932856, 477367, 893036, 933821, 482801, 891049,
323719, 473277, 938718, 939794, 485095, 925037, 928106, 332487, 491155, 492605, 471147, 494864, 494108, 333364, 950099, 924364, 490612, 926295, 356455, 485514, 933345, 944252, 330836, 485103, 481151,
476202, 471922, 496027, 906672, 918735, 945918, 471420, 945445, 952441, 486213, 907637, 319134, 902139, 485206, 359796, 896802, 913545, 473000, 891996, 908526, 951744, 471848, 915590, 491556, 927555,
922296, 480472, 951435, 486809, 938727, 318190, 489806, 930160, 492520, 492898, 949236, 488691, 322675, 487184, 339443, 948772, 894306, 475091
